Base excision repair - Cellvibrio sp. PSBB006
KEGG pathway cell03410
Organism: Cellvibrio sp. PSBB006 (Prokaryotes > Bacteria > other Gammaproteobacteria > Cellvibrio)
The steps and any description are KEGG's general ones. This genome's genes are matched to them by orthology.
Class: Genetic Information Processing > Replication and repair

[Genes]
CBR65_07860: endonuclease III [K10773; EC 3.2.2.-, 4.2.99.18]
CBR65_00250: uracil-DNA glycosylase [K03648; EC 3.2.2.27]
CBR65_15910: A/G-specific adenine glycosylase [K03575; EC 3.2.2.31]
CBR65_14975: DNA-formamidopyrimidine glycosylase [K10563; EC 3.2.2.23, 4.2.99.18]
CBR65_05405: hypothetical protein [K13529; EC 3.2.2.21]
CBR65_10940: DNA-3-methyladenine glycosylase [K01246; EC 3.2.2.20]
CBR65_06105: exodeoxyribonuclease III [K01142; EC 3.1.11.2]
CBR65_14435: exodeoxyribonuclease III [K01142; EC 3.1.11.2]
CBR65_19695: exodeoxyribonuclease III [K01142; EC 3.1.11.2]
CBR65_13215: DNA polymerase I [K02335; EC 2.7.7.7]
CBR65_05905: single-stranded-DNA-specific exonuclease RecJ [K07462; EC 3.1.-.-]
ligA (CBR65_04280): DNA ligase (NAD(+)) LigA [K01972; EC 6.5.1.2]
